seleno-amino acid detoxification and volatilization III

Organism: Solanum lycopersicum
Source: TomatoCyc table of 20230103 (computationally predicted pathway/genome database)

Reaction steps:
1. L-selenocysteine + S-adenosyl-L-methionine => Se-methyl-L-selenocysteine + S-adenosyl-L-homocysteine + H+ (EC 2.1.1.280; RXN-11061)
   enzyme: selenocysteine methyltransferase, encoded by Solyc09g065520.5, Solyc09g082460.3
2. Se-methyl-L-selenocysteine + H2O => methaneselenol + pyruvate + ammonium (EC 4.4.1.11; RXN-11063)
   no enzyme is linked to this step in the database
3. 2 methaneselenol + an oxidized electron carrier => dimethyl diselenide + a reduced two electron carrier (RXN-11042; spontaneous)

Genes (2): Solyc09g065520, Solyc09g082460

Identifier: PWY-6933
Synonyms: Se volatilization III; Se-amino acid detoxification and volatilization III; selenium volatilization III; seleno-compound volatilization III; dimethyldiselenide biosynthesis; DMeDSe biosynthesis; DMDSe biosynthesis
Pathway class: Seleno-Amino Acid Detoxification
Linked pathways: L-selenocysteine -> seleno-amino acid biosynthesis (plants)
Evidence in the reference record: computational

Summary (from the reference record of this pathway):
General Background Selenium is an essential micronutrient for animals and humans but has not yet been proven to be an essential micronutrient for land plants [PMID 11683552, 16307305]. There is evidence, however, of Chlamydomonas proteins that contains a selenocysteine residue suggesting that algal species might also require Se0 [PMID 17105189, 12110581]. The health requirement of Se0 for humans and animals can be met by crops and forage plants that contain selenocompounds. Helianthus annuus among the oilseed crops was shown to be a good source for this micronutrient [PMID 15012198]. In addition, there is evidence that certain seleno-compounds, including selenomethylselenocysteine, have anti-carcinogenic properties [PMID 21213327, 14748935]. Despite its importance as a micronutrient, higher concentrations of Se0 are toxic to humans, other animals, and plants largely because transporters and enzymes involved in sulfur and sulfo-compound metabolism can often erroneously substitute Se0 for sulfur and can misincorporate seleno-amino acids into proteins [PMID 21913064, 12753978, 16661781]. In general, plants take up both selenate and selenite from soil. A series of reduction steps converts selenate to selenide / hydrogen selenide and this is assimilated into the seleno-amino acids selenocysteine and selenomethionine [PMID 19309459]. In Se accumulator plants, these seleno-amino acids may be modified to create organic seleno-compounds for storage. Seasonal weeds like Silene gallica and Avena sterilis ludoviciana along with perennial weeds like Cirsium arvense employ this strategy and accumulate high amounts of Se0 [PMID 19800657]. Se accumulation can help to protect plants against attacks by prairie dogs, insects, and fungi (see refs in [PMID 21628258]). Other plants, like Arabidopsis thaliana col generate seleno-compounds as well, but rather than storing them, they transform them into less toxic volatile compounds such as dimethyl diselenide (DMDSe) that can then be released from the plants [PMID 10759525]. This process is also called phytovolatilization [PMID 19656903]. While these strategies directly benefit the plants that employ them, they can also be put to use for the phytoremediation of seleniferous soils that contain dangerously high amounts of Se0. Numerous insights into endogenous seleno-compound metabolism in plants have been gained through efforts to engineer plants that show improved selenium phytoremediation abilities [PMID 15005814, 19800657, 19893365, 17445958, 10759525]. About this pathway To reduce the risk of misincorporating selenocysteine into proteins, this compound can be methylated to form the non-coding seleno-amino acid selenomethylselenocysteine. Some Se hyperaccumulating plants may contain very high levels of this compound. In addition Se-non-accumulators and accumulators may also further metabolize selenomethylselenocysteine to produce the volatile dimethyl diselenide. For example, this compound, and not dimethyl selenide appears to be the only seleno-volatile compound produced by the hyperaccumulator Astragalus bisulcatus whereas both are made by Brassica juncea [PMID 14671009]. The exact steps involved in this pathway have not been elucidated. It is possible that a series of reactions involving first a selenium methylselenocysteine selenoxide intermediate and then a methaneseleniol intermediate are required, similar to the enzymatic steps observed for dimethyldisulfide biosynthesis [PMID 16307305]. It is also possible that some of the selenocysteine can be shunted toward dimethyl selenide production if enzymes such as the bacterial thiopurine methyltransferase are found to occur in plants [PMID 12003960, 16307305]. Selenocysteine may also be used to form L-γ-glutamyl-Se-methylselenocysteine as this compound has been seen to accumulate in Arabidopsis over-expressing a selenocysteine methyltransferase enzyme and natively, in the hyperaccumulator Astragalus bisulcatus [PMID 5370015, 16307305].
